Phenylacetate degradation in Desulfurispirillum indicum S5

Class: Aromatic compound metabolism. Proteins placed by automatic annotation (unreviewed entries).

Member: phenylacetate--CoA ligase (EC 6.2.1.30). Genes: Selin_0919 (E6W2S5), Selin_1314 (E6W5L8)
  2-phenylacetate + ATP + CoA = phenylacetyl-CoA + AMP + diphosphate [RHEA:20956]
